Pathway: Porphyrin metabolism - Arachidicoccus soli
KEGG pathway ark00860
Organism: Arachidicoccus soli (Prokaryotes > Bacteria > Bacteroidota > Arachidicoccus)
Derived from the reference map by orthology, which does not show that the pathway is active here.
Class: Metabolism > Metabolism of cofactors and vitamins

Porphyrins are a group of chemical compounds with the backbone ring structure consisting of four linked pyrrole units. Metal complexes of porphyrins, as well as those of corrinoids with the one-carbon shorter ring structure, play important biological roles. They include iron-containing heme, magnesium-containing chlorophyll, nickel-containing coenzyme F430 and cobalt-containing cobamide (such as vitamin B12 coenzyme) as shown in this map.

Heme biosynthesis, plants and bacteria, glutamate => heme (module M00121, complete in this genome):
1. L-Glutamate => L-Glutamyl-tRNA(Glu). tRNA(Glu) + L-Glutamate + ATP <=> L-Glutamyl-tRNA(Glu) + Diphosphate + AMP (R05578, EC 6.1.1.17). Catalysed by glutamyl-tRNA synthetase: D6B99_00965.
2. L-Glutamyl-tRNA(Glu) => (S)-4-Amino-5-oxopentanoate. L-Glutamyl-tRNA(Glu) + NADPH + H+ <=> (S)-4-Amino-5-oxopentanoate + tRNA(Glu) + NADP+ (R04109, EC 1.2.1.70). Catalysed by glutamyl-tRNA reductase: hemA (D6B99_17135).
3. (S)-4-Amino-5-oxopentanoate => 5-Aminolevulinate. 5-Aminolevulinate <=> (S)-4-Amino-5-oxopentanoate (R02272, EC 5.4.3.8). Catalysed by glutamate-1-semialdehyde 2,1-aminomutase: hemL (D6B99_17035).
4. 5-Aminolevulinate => Porphobilinogen. 2 5-Aminolevulinate <=> Porphobilinogen + 2 H2O (R00036, EC 4.2.1.24). Catalysed by porphobilinogen synthase: hemB (D6B99_17100).
5. Porphobilinogen => Hydroxymethylbilane. 4 Porphobilinogen + H2O <=> Hydroxymethylbilane + 4 Ammonia (R00084, EC 2.5.1.61). Catalysed by hydroxymethylbilane synthase: D6B99_17130.
6. Hydroxymethylbilane => Uroporphyrinogen III. Hydroxymethylbilane <=> Uroporphyrinogen III + H2O (R03165, EC 4.2.1.75). Catalysed by uroporphyrinogen-III synthase: D6B99_01245, D6B99_17125.
7. Uroporphyrinogen III => Coproporphyrinogen III. Uroporphyrinogen III <=> Coproporphyrinogen III + 4 CO2 (R03197, EC 4.1.1.37). Catalysed by uroporphyrinogen decarboxylase: hemE (D6B99_17120).
8. Coproporphyrinogen III => Protoporphyrinogen IX. Coproporphyrinogen III + Oxygen <=> Protoporphyrinogen IX + 2 CO2 + 2 H2O (R03220, EC 1.3.3.3). Catalysed by coproporphyrinogen III oxidase: D6B99_17105.
9. Protoporphyrinogen IX => Protoporphyrin. Protoporphyrinogen IX + 3 Acceptor <=> Protoporphyrin + 3 Reduced acceptor (R12605, EC 1.3.99.-). Catalysed by protoporphyrinogen IX oxidase: D6B99_14895.
10. Protoporphyrin => Heme. Protoporphyrin + Fe2+ <=> Heme + 2 H+ (R00310, EC 4.98.1.1). Catalysed by protoporphyrin/coproporphyrin ferrochelatase: D6B99_14890.

Further reactions:
Uroporphyrinogen III => Precorrin 2. 2 S-Adenosyl-L-methionine + Uroporphyrinogen III <=> 2 S-Adenosyl-L-homocysteine + Precorrin 2 (R03194, EC 2.1.1.107). Catalysed by uroporphyrin-III C-methyltransferase: cobA (D6B99_08700).
Cob(II)yrinate a,c diamide => Adenosyl cobyrinate a,c diamide. 2 ATP + 2 Cob(II)yrinate a,c diamide + [Reduced NADPH---hemoprotein reductase] <=> 2 Triphosphate + 2 Adenosyl cobyrinate a,c diamide + [Oxidized NADPH---hemoprotein reductase] (R12184, EC 2.5.1.17). Catalysed by cob(I)alamin adenosyltransferase: D6B99_15450.
Coproporphyrin III => Fe-coproporphyrin III. Fe-coproporphyrin III + 2 H+ <=> Coproporphyrin III + Fe2+ (R11329, EC 4.99.1.9). Catalysed by protoporphyrin/coproporphyrin ferrochelatase: D6B99_14890.
Cob(I)yrinate a,c diamide => Adenosyl cobyrinate a,c diamide. Cob(I)yrinate a,c diamide + ATP <=> Adenosyl cobyrinate a,c diamide + Triphosphate (R05220, EC 2.5.1.17). Catalysed by cob(I)alamin adenosyltransferase: D6B99_15450.
Uroporphyrinogen I => Coproporphyrinogen I. Uroporphyrinogen I <=> Coproporphyrinogen I + 4 CO2 (R04972, EC 4.1.1.37). Catalysed by uroporphyrinogen decarboxylase: hemE.
Protoporphyrin => Magnesium protoporphyrin. ATP + Protoporphyrin + Magnesium cation + H2O <=> ADP + Orthophosphate + Magnesium protoporphyrin + 2 H+ (R03877, EC 6.6.1.1). Catalysed by magnesium chelatase subunit I: D6B99_03750.
Bilirubin beta-diglucuronide => D-Urobilinogen. Bilirubin beta-diglucuronide + 2 H2O + 3 Reduced acceptor <=> D-Urobilinogen + 2 D-Glucuronate + 3 Acceptor (R04979, EC 3.2.1.31). Catalysed by beta-glucuronidase: D6B99_12000.
Heme => Heme O. Heme + H2O + trans,trans-Farnesyl diphosphate <=> Heme O + Diphosphate (R07411, EC 2.5.1.141). Catalysed by heme o synthase: cyoE (D6B99_00535).
Heme O => Heme A. Heme O + H2O + 2 Acceptor <=> Heme A + 2 Reduced acceptor (R07412, EC 1.17.99.9). Catalysed by heme a synthase: D6B99_00360.
Cob(I)alamin => Cobamide coenzyme. ATP + Cob(I)alamin <=> Triphosphate + Cobamide coenzyme (R01492, EC 2.5.1.17). Catalysed by cob(I)alamin adenosyltransferase: D6B99_15450.
Cobinamide => Adenosyl cobinamide. ATP + Cobinamide <=> Triphosphate + Adenosyl cobinamide (R07268, EC 2.5.1.17). Catalysed by cob(I)alamin adenosyltransferase: D6B99_15450.

Modules complete in this genome:
Heme biosynthesis, plants and bacteria, glutamate => heme (M00121)
